Pathway: Amino sugar and nucleotide sugar metabolism - Rhodocyclaceae bacterium Thauera-like
KEGG pathway rbh00520
Organism: Rhodocyclaceae bacterium Thauera-like (Prokaryotes > Bacteria > Betaproteobacteria > unclassified Rhodocyclaceae)
Genes are placed on KEGG's reference pathway by orthology. The organism may not use every step.
Class: Metabolism > Glycan biosynthesis and metabolism

## UDP-MurNAc biosynthesis, Fru-6P => UDP-MurNAc (module M00995, complete in this genome)
Step 1: D-Fructose 6-phosphate => D-Glucosamine 6-phosphate. L-Glutamine + D-Fructose 6-phosphate <=> L-Glutamate + D-Glucosamine 6-phosphate (R00768, EC 2.6.1.16). Catalysed by glutamine---fructose-6-phosphate transaminase (isomerizing): B4966_00810.
Step 2: D-Glucosamine 6-phosphate <=> alpha-D-Glucosamine 1-phosphate. alpha-D-Glucosamine 1-phosphate <=> D-Glucosamine 6-phosphate (R02060, EC 5.4.2.10). Catalysed by phosphoglucosamine mutase: B4966_04515.
Step 3: alpha-D-Glucosamine 1-phosphate => N-Acetyl-alpha-D-glucosamine 1-phosphate. Acetyl-CoA + alpha-D-Glucosamine 1-phosphate <=> CoA + N-Acetyl-alpha-D-glucosamine 1-phosphate (R05332, EC 2.3.1.157). Catalysed by bifunctional UDP-N-acetylglucosamine pyrophosphorylase / glucosamine-1-phosphate N-acetyltransferase: B4966_00805.
Step 4: N-Acetyl-alpha-D-glucosamine 1-phosphate => UDP-N-acetyl-alpha-D-glucosamine. UTP + N-Acetyl-alpha-D-glucosamine 1-phosphate <=> Diphosphate + UDP-N-acetyl-alpha-D-glucosamine (R00416, EC 2.7.7.23). Catalysed by bifunctional UDP-N-acetylglucosamine pyrophosphorylase / glucosamine-1-phosphate N-acetyltransferase: B4966_00805.
Step 5: UDP-N-acetyl-alpha-D-glucosamine => UDP-N-acetyl-3-(1-carboxyvinyl)-D-glucosamine. Phosphoenolpyruvate + UDP-N-acetyl-alpha-D-glucosamine <=> UDP-N-acetyl-3-(1-carboxyvinyl)-D-glucosamine + Orthophosphate (R00660, EC 2.5.1.7). Catalysed by UDP-N-acetylglucosamine 1-carboxyvinyltransferase: B4966_11690.
Step 6: UDP-N-acetyl-3-(1-carboxyvinyl)-D-glucosamine => UDP-N-acetylmuramate. UDP-N-acetylmuramate + NAD+ <=> UDP-N-acetyl-3-(1-carboxyvinyl)-D-glucosamine + NADH + H+ (R03191, EC 1.3.1.98). Catalysed by UDP-N-acetylmuramate dehydrogenase: B4966_14630. Alternatively: UDP-N-acetylmuramate + NADP+ <=> UDP-N-acetyl-3-(1-carboxyvinyl)-D-glucosamine + NADPH + H+ (R03192, EC 1.3.1.98). Catalysed by UDP-N-acetylmuramate dehydrogenase: B4966_14630.

## GDP-Man biosynthesis, Fru-6P => GDP-Man (module M01000, complete in this genome)
Step 1: D-Fructose 6-phosphate <=> D-Mannose 6-phosphate. D-Mannose 6-phosphate <=> D-Fructose 6-phosphate (R00772, EC 5.3.1.8). Catalysed by mannose-1-phosphate guanylyltransferase / mannose-6-phosphate isomerase: B4966_04150.
Step 2: D-Mannose 6-phosphate <=> D-Mannose 1-phosphate (R01818, EC 5.4.2.8). Catalysed by phosphomannomutase / phosphoglucomutase: B4966_03420.
Step 3: D-Mannose 1-phosphate <=> GDP-mannose. GTP + D-Mannose 1-phosphate <=> Diphosphate + GDP-mannose (R00885, EC 2.7.7.13). Catalysed by mannose-1-phosphate guanylyltransferase / mannose-6-phosphate isomerase: B4966_04150.

## UDP-GlcA/GalA biosynthesis, UDP-Glc => UDP-GlcA => UDP-GalA (module M00999, complete in this genome)
Step 1: UDP-glucose => UDP-glucuronate. UDP-glucose + H2O + 2 NAD+ <=> UDP-glucuronate + 2 NADH + 2 H+ (R00286, EC 1.1.1.22). Catalysed by UDPglucose 6-dehydrogenase: B4966_13465.
Step 2: UDP-glucuronate <=> UDP-D-galacturonate (R01385, EC 5.1.3.6). Catalysed by UDP-glucuronate 4-epimerase: B4966_11430.

## UDP-Glc biosynthesis, Glc => UDP-Glc (module M00549, partly present)
Step 1: alpha-D-Glucose => alpha-D-Glucose 6-phosphate. Reaction R01786 or R02189. No gene is listed for this step.
Step 2: alpha-D-Glucose 6-phosphate <=> D-Glucose 1-phosphate. D-Glucose 1-phosphate <=> alpha-D-Glucose 6-phosphate (R00959, EC 5.4.2.2). Catalysed by phosphomannomutase / phosphoglucomutase: B4966_03420.
Step 3: D-Glucose 1-phosphate <=> UDP-glucose. UTP + D-Glucose 1-phosphate <=> Diphosphate + UDP-glucose (R00289, EC 2.7.7.9). Catalysed by UTP--glucose-1-phosphate uridylyltransferase: B4966_07500.

## UDP-MurNAc biosynthesis, anhMurNAc => UDP-MurNAc (module M00996, partly present)
Step 1: 1,6-Anhydro-N-acetyl-beta-muramate => N-Acetylmuramic acid 6-phosphate. Reaction R12755. No gene is listed for this step.
Step 2: N-Acetylmuramic acid 6-phosphate => N-Acetylmuramate. Reaction R11785. No gene is listed for this step.
Step 3: N-Acetylmuramate => N-Acetylmuramic acid alpha-1-phosphate. N-Acetylmuramate + ATP <=> N-Acetylmuramic acid alpha-1-phosphate + ADP (R11024, EC 2.7.1.221). Catalysed by N-acetylmuramate 1-kinase: B4966_12370.
Step 4: N-Acetylmuramic acid alpha-1-phosphate => UDP-N-acetylmuramate. N-Acetylmuramic acid alpha-1-phosphate + UTP <=> UDP-N-acetylmuramate + Diphosphate (R11025, EC 2.7.7.99). Catalysed by N-acetyl-alpha-D-muramate 1-phosphate uridylyltransferase: B4966_12375.

## Further reactions
  UDP-glucose <=> UDP-alpha-D-galactose (R00291, EC 5.1.3.2). Catalysed by UDP-glucose 4-epimerase: B4966_02380.
  UDP-N-acetyl-alpha-D-glucosamine <=> UDP-N-acetyl-D-mannosamine (R00420, EC 5.1.3.14). Catalysed by UDP-N-acetylglucosamine 2-epimerase (non-hydrolysing): B4966_11380.
  N-Acetyl-D-glucosamine => N-Acetyl-alpha-D-glucosamine 1-phosphate. N-Acetyl-D-glucosamine + ATP <=> N-Acetyl-alpha-D-glucosamine 1-phosphate + ADP (R08968, EC 2.7.1.162, 2.7.1.-). Catalysed by N-acetylmuramate 1-kinase: B4966_12370.
  Chitobiose => N-Acetyl-D-glucosamine. Chitobiose + H2O <=> 2 N-Acetyl-D-glucosamine (R00022, EC 3.2.1.52). Catalysed by beta-N-acetylhexosaminidase: B4966_05970.
  alpha-D-Glucose 6-phosphate <=> beta-D-Fructose 6-phosphate (R02740, EC 5.3.1.9). Catalysed by glucose-6-phosphate isomerase: B4966_08975.
  alpha-D-Glucose 6-phosphate <=> D-Fructose 6-phosphate (R13199, EC 5.3.1.9). Catalysed by glucose-6-phosphate isomerase: B4966_08975.
  D-Mannose => D-Mannose 6-phosphate. Protein N(pi)-phospho-L-histidine + D-Mannose <=> Protein histidine + D-Mannose 6-phosphate (R02630, EC 2.7.1.191). Catalysed by mannose PTS system EIIA component: B4966_14945.

## Other genes on the map
  B4966_01850: Vi polysaccharide biosynthesis protein VipA/TviB [K02474; EC 1.1.1.136, 1.1.1.-]
  B4966_04995: GDP-mannose dehydrogenase [K02474; EC 1.1.1.136, 1.1.1.-]
  B4966_09020: ferredoxin [K00523; EC 1.17.1.1]
  B4966_02500: CDP-6-deoxy-delta-3,4-glucoseen reductase [K00523; EC 1.17.1.1]

## Modules complete in this genome
  UDP-GlcNAc biosynthesis, prokaryotes, Fru-6P => UDP-GlcNAc (M00909)
  UDP-MurNAc biosynthesis, Fru-6P => UDP-MurNAc (M00995)
  UDP-GlcA/GalA biosynthesis, UDP-Glc => UDP-GlcA => UDP-GalA (M00999)
  GDP-Man biosynthesis, Fru-6P => GDP-Man (M01000)
